Organism: Natronosporangium hydrolyticum DSM 106523, genome GCF_016925615.1 (Actinomycetota); 3 of 6 orthologous groups of one pathway present.

- PpsA, Phosphoenolpyruvate synthase/pyruvate phosphate dikinase (COG0574; EC 2.7.9.1;EC 2.7.9.2): JQS43_RS16260 (WP_239675244.1, 894 aa)
  pyruvate + phosphate + ATP = phosphoenolpyruvate + AMP + diphosphate + H(+); pyruvate + ATP + H2O = phosphoenolpyruvate + AMP + phosphate + 2 H(+)
- PckG, Phosphoenolpyruvate carboxykinase, GTP-dependent (COG1274; EC 4.1.1.32): JQS43_RS02630 (WP_239677458.1, 612 aa)
  oxaloacetate + GTP = phosphoenolpyruvate + GDP + CO2
- SuhB, Archaeal fructose-1,6-bisphosphatase (COG0483; EC 3.1.3.11): JQS43_RS04960 (WP_239677874.1, 277 aa), JQS43_RS16185 (WP_239675231.1, 267 aa), JQS43_RS17350 (WP_239675443.1, 276 aa)
  beta-D-fructose 1,6-bisphosphate + H2O = beta-D-fructose 6-phosphate + phosphate
Not found in this genome: PckA (COG1866), Fbp (COG0158), FbpC (COG3855)

Pathway or system: Gluconeogenesis.
